Lipoic acid metabolism - Zoogloeaceae bacteirum Par-f-2
KEGG pathway zpa00785
Organism: Zoogloeaceae bacteirum Par-f-2 (Prokaryotes > Bacteria > Betaproteobacteria > unclassified Zoogloeaceae)
Projected from a reference pathway through KEGG orthologs, so not all of it need apply to this organism.
Class: Metabolism > Metabolism of cofactors and vitamins

Pyruvate oxidation, pyruvate => acetyl-CoA (module M00307, complete in this genome):
Step 1: Pyruvate + Thiamin diphosphate => 2-(alpha-Hydroxyethyl)thiamine diphosphate. Pyruvate + Thiamin diphosphate <=> 2-(alpha-Hydroxyethyl)thiamine diphosphate + CO2 (R00014, EC 1.2.4.1). Catalysed by pyruvate dehydrogenase E1 component: aceE (C3497_11670).
Step 2: 2-(alpha-Hydroxyethyl)thiamine diphosphate + Enzyme N6-(lipoyl)lysine <=> [Dihydrolipoyllysine-residue acetyltransferase] S-acetyldihydrolipoyllysine + Thiamin diphosphate (R03270, EC 1.2.4.1). Catalysed by pyruvate dehydrogenase E1 component: aceE.
Step 3: [Dihydrolipoyllysine-residue acetyltransferase] S-acetyldihydrolipoyllysine => Acetyl-CoA + Enzyme N6-(dihydrolipoyl)lysine. Acetyl-CoA + Enzyme N6-(dihydrolipoyl)lysine <=> CoA + [Dihydrolipoyllysine-residue acetyltransferase] S-acetyldihydrolipoyllysine (R02569, EC 2.3.1.12). Catalysed by pyruvate dehydrogenase E2 component (dihydrolipoyllysine-residue acetyltransferase): aceF (C3497_11675).
* Alternative to steps 1-3: Pyruvate => Acetyl-CoA. Pyruvate + CoA + NAD+ <=> Acetyl-CoA + CO2 + NADH + H+ (R00209, EC 1.2.1.104). Catalysed by pyruvate dehydrogenase E1 component: aceE; dihydrolipoyl dehydrogenase: lpdA (C3497_07050), lpdA (C3497_11680); pyruvate dehydrogenase E2 component (dihydrolipoyllysine-residue acetyltransferase): aceF.
Step 4: Enzyme N6-(dihydrolipoyl)lysine <=> Enzyme N6-(lipoyl)lysine. Enzyme N6-(dihydrolipoyl)lysine + NAD+ <=> Enzyme N6-(lipoyl)lysine + NADH + H+ (R07618, EC 1.8.1.4). Catalysed by dihydrolipoyl dehydrogenase: lpdA.

Lipoic acid biosynthesis, plants and bacteria, octanoyl-ACP => dihydrolipoyl-E2/H (module M00881, complete in this genome):
Step 1: Octanoyl-[acp] => [Lipoyl-carrier protein E2]-N6-octanoyl-L-lysine. Octanoyl-[acp] + Lipoyl-carrier protein E2 <=> [Lipoyl-carrier protein E2]-N6-octanoyl-L-lysine + Acyl-carrier protein (R12427, EC 2.3.1.181). Catalysed by lipoyl(octanoyl) transferase: C3497_14635.
Step 2: [Lipoyl-carrier protein E2]-N6-octanoyl-L-lysine => Enzyme N6-(dihydrolipoyl)lysine. [Lipoyl-carrier protein E2]-N6-octanoyl-L-lysine + [Fe-S] cluster scaffold protein carrying a [4Fe-4S]2+ cluster + 2 S-Adenosyl-L-methionine + 2 Reduced [2Fe-2S] ferredoxin + 8 H+ <=> Enzyme N6-(dihydrolipoyl)lysine + [Fe-S] cluster scaffold protein + 2 Hydrogen sulfide + 4 Fe2+ + 2 L-Methionine + 2 5'-Deoxyadenosine + 2 Oxidized [2Fe-2S] ferredoxin (R12423, EC 2.8.1.8). Catalysed by lipoyl synthase: lipA (C3497_14630).
Step 3: From the substrate of step 1: Octanoyl-[acp] => [Glycine cleavage system H]-N6-octanoyl-L-lysine. Octanoyl-[acp] + Glycine cleavage system H <=> [Glycine cleavage system H]-N6-octanoyl-L-lysine + Acyl-carrier protein (R12428, EC 2.3.1.181). Catalysed by lipoyl(octanoyl) transferase: C3497_14635.
Step 4: [Glycine cleavage system H]-N6-octanoyl-L-lysine => Dihydrolipoylprotein. [Glycine cleavage system H]-N6-octanoyl-L-lysine + [Fe-S] cluster scaffold protein carrying a [4Fe-4S]2+ cluster + 2 S-Adenosyl-L-methionine + 2 Reduced [2Fe-2S] ferredoxin + 8 H+ <=> Dihydrolipoylprotein + [Fe-S] cluster scaffold protein + 2 Hydrogen sulfide + 4 Fe2+ + 2 L-Methionine + 2 5'-Deoxyadenosine + 2 Oxidized [2Fe-2S] ferredoxin (R12424, EC 2.8.1.8). Catalysed by lipoyl synthase: lipA.

Glycine cleavage system (module M00621, complete in this genome):
Step 1: Glycine + Lipoylprotein <=> [Protein]-S8-aminomethyldihydrolipoyllysine + CO2 (R03425, EC 1.4.4.2). Catalysed by glycine cleavage system P protein (glycine dehydrogenase): gcvP (C3497_07630).
Step 2: [Protein]-S8-aminomethyldihydrolipoyllysine + Tetrahydrofolate <=> Dihydrolipoylprotein + 5,10-Methylenetetrahydrofolate + Ammonia (R04125, EC 2.1.2.10). Catalysed by glycine cleavage system T protein (aminomethyltransferase): gcvT (C3497_07620).
Step 3: Dihydrolipoylprotein <=> Lipoylprotein. Dihydrolipoylprotein + NAD+ <=> Lipoylprotein + NADH + H+ (R03815, EC 1.8.1.4). Catalysed by dihydrolipoyl dehydrogenase: lpdA.
Step 4: From the substrate of step 2: Glycine + Tetrahydrofolate => Ammonia + 5,10-Methylenetetrahydrofolate. Glycine + Tetrahydrofolate + NAD+ <=> 5,10-Methylenetetrahydrofolate + Ammonia + CO2 + NADH + H+ (R01221, EC 1.4.1.27). Catalysed by glycine cleavage system P protein (glycine dehydrogenase): gcvP; dihydrolipoyl dehydrogenase: lpdA; glycine cleavage system T protein (aminomethyltransferase): gcvT; glycine cleavage system H protein: gcvH (C3497_07625).

Further reactions:
* 2-Oxoglutarate + Thiamin diphosphate => 3-Carboxy-1-hydroxypropyl-ThPP. 2-Oxoglutarate + Thiamin diphosphate <=> 3-Carboxy-1-hydroxypropyl-ThPP + CO2 (R00621, EC 1.2.4.2). Catalysed by 2-oxoglutarate dehydrogenase E1 component: sucA (C3497_07060).
* 3-Carboxy-1-hydroxypropyl-ThPP + Enzyme N6-(lipoyl)lysine <=> [Dihydrolipoyllysine-residue succinyltransferase] S-succinyldihydrolipoyllysine + Thiamin diphosphate (R03316, EC 1.2.4.2). Catalysed by 2-oxoglutarate dehydrogenase E1 component: sucA.
* [Dihydrolipoyllysine-residue succinyltransferase] S-glutaryldihydrolipoyllysine => Enzyme N6-(dihydrolipoyl)lysine + Glutaryl-CoA. Glutaryl-CoA + Enzyme N6-(dihydrolipoyl)lysine <=> CoA + [Dihydrolipoyllysine-residue succinyltransferase] S-glutaryldihydrolipoyllysine (R02571, EC 2.3.1.61). Catalysed by 2-oxoglutarate dehydrogenase E2 component (dihydrolipoamide succinyltransferase): C3497_07055.
* [Dihydrolipoyllysine-residue succinyltransferase] S-succinyldihydrolipoyllysine => Succinyl-CoA + Enzyme N6-(dihydrolipoyl)lysine. Succinyl-CoA + Enzyme N6-(dihydrolipoyl)lysine <=> CoA + [Dihydrolipoyllysine-residue succinyltransferase] S-succinyldihydrolipoyllysine (R02570, EC 2.3.1.61). Catalysed by 2-oxoglutarate dehydrogenase E2 component (dihydrolipoamide succinyltransferase): C3497_07055.

Modules complete in this genome:
* Glycine cleavage system (M00621)
* Pyruvate oxidation, pyruvate => acetyl-CoA (M00307)
* Lipoic acid biosynthesis, plants and bacteria, octanoyl-ACP => dihydrolipoyl-E2/H (M00881)
